Non-homologous end-joining - Thalassovita mediterranea
KEGG pathway tmd03450
Organism: Thalassovita mediterranea (Prokaryotes > Bacteria > Alphaproteobacteria > Thalassovita)
Derived from the reference map by orthology, which does not show that the pathway is active here.
Class: Genetic Information Processing > Replication and repair

## Genes
  KUV46_12135: Ku protein [K10979]
  ligD (KUV46_12140): DNA ligase D [K01971; EC 6.5.1.1]
